Acetyl-CoA biosynthesis in Meridianimarinicoccus roseus

Class: Metabolic intermediate biosynthesis. Proteins placed by automatic annotation (unreviewed entries).

Sub-pathway: acetyl-CoA from acetate
Step 1 of 2: acetate kinase (EC 2.7.2.1). Genes: ackA (DKT77_17765, A0A2V2LC16), ackA (DKT77_02190, A0A2V2LH95)
  acetate + ATP = acetyl phosphate + ADP [RHEA:11352]
